Organism: Paraburkholderia largidicola. Proteins placed by automatic annotation (unreviewed entries).

Sub-pathway: chorismate from D-erythrose 4-phosphate and phosphoenolpyruvate
Step 1 of 7: 3-deoxy-7-phosphoheptulonate synthase (EC 2.5.1.54). Genes: aroG_1 (PPGU16_26520, A0A7I8BM62), aroG_2 (PPGU16_48460, A0A7I8BTX4)
  D-erythrose 4-phosphate + phosphoenolpyruvate + H2O = 7-phospho-2-dehydro-3-deoxy-D-arabino-heptonate + phosphate [RHEA:14717]
Step 2 of 7: 3-dehydroquinate synthase (EC 4.2.3.4). Genes: aroB (PPGU16_29470, A0A7I8BP31)
  7-phospho-2-dehydro-3-deoxy-D-arabino-heptonate = 3-dehydroquinate + phosphate [RHEA:21968]
Step 3 of 7: 3-dehydroquinate dehydratase (EC 4.2.1.10). Genes: aroQ_1 (PPGU16_27710, A0A7I8BLV2), aroQ_2 (PPGU16_65920, A0A7I8BYP3), aroQ_3 (PPGU16_76140, A0A7I8C0G0), aroQ_5 (PPGU16_84100, A0A7I8C3E7), aroQ_4 (PPGU16_80250, A0A7I8C3H3)
  3-dehydroquinate = 3-dehydroshikimate + H2O [RHEA:21096]
Step 4 of 7: shikimate dehydrogenase (NADP(+)) (EC 1.1.1.25). Genes: aroE_1 (PPGU16_27650, A0A7I8BMW7), aroE_2 (PPGU16_84110, A0A7I8C2T1)
  shikimate + NADP(+) = 3-dehydroshikimate + NADPH + H(+) [RHEA:17737]
Step 5 of 7: shikimate kinase (EC 2.7.1.71). Genes: aroK_1 (PPGU16_10590, A0A7I8BH51), aroK_2 (PPGU16_29480, A0A7I8BNU9)
  shikimate + ATP = 3-phosphoshikimate + ADP + H(+) [RHEA:13121]
Step 6 of 7: 3-phosphoshikimate 1-carboxyvinyltransferase (EC 2.5.1.19). Genes: aroA (PPGU16_08140, A0A7I8BGM2)
  3-phosphoshikimate + phosphoenolpyruvate = 5-O-(1-carboxyvinyl)-3-phosphoshikimate + phosphate [RHEA:21256]
Step 7 of 7: chorismate synthase (EC 4.2.3.5). Genes: aroC (PPGU16_10320, A0A7I8BHL1)
  5-O-(1-carboxyvinyl)-3-phosphoshikimate = chorismate + phosphate [RHEA:21020]

Pathway: chorismate biosynthesis (metabolic intermediate biosynthesis) in Paraburkholderia largidicola.
